# cd68
Organism: Danio rerio

Ligands in cell-cell communication lists:
s100s: listed by ConnectomeDB2025; inferred from the human pair; PMID 27312849